Protein modification > phosphorylation > TKL protein kinase superfamily > RLCK-VIII receptor-like protein kinase families > receptor-like protein kinase (RLCK-VIII-sis)
Lotus japonicus, MapMan bin assignment (MapMan store resource 543)

Identifier: 18.4.1.38.2
Parent bin: Protein modification > phosphorylation > TKL protein kinase superfamily > RLCK-VIII receptor-like protein kinase families

Genes assigned to this bin (2):
- lotjagi3g1v0164900
- lotjagi3g1v0489200
